# Hpgd
Organism: Rattus norvegicus (translated from human by orthology)
Evidence: text mining, prediction, high-throughput screens or automatic expansion of pathway diagrams; not curated as such by hand
Identifier: O08699
Protein name: 15-hydroxyprostaglandin dehydrogenase [NAD(+)]

Text-mined or predicted regulation:
A6K6Z2 induces transcription of Hpgd [TFactS, DoRothEA confidence D; PMID 12351634]
Ets2 induces transcription of Hpgd [ExTRI, GEREDB; PMID 10650939]
Gli2 represses transcription of Hpgd [TFactS, DoRothEA confidence D; PMID 14691458]
Transcription factors without a cited paper, each regulates transcription of Hpgd: A0A8I6AEB9, A6IXY6 [ReMap, DoRothEA confidence D]; Atf4, E2f4 [RegNetwork, TRED, DoRothEA confidence D]; Egr1, Esr1, Fos, Foxa1, Gata3, Hnf4a, Mitf, Tfap2c, Tp53 [PAZAR, DoRothEA confidence D]